Target: Slc25a43
Organism: Rattus norvegicus (translated from human by orthology)
Evidence: text mining, prediction, high-throughput screens or automatic expansion of pathway diagrams; not curated as such by hand
Identifier: D3ZG94

Text-mined or predicted regulation:
- Transcription factors without a cited paper, each regulates transcription of Slc25a43: A0A8I5ZMQ8, Fos, Gata3, Hnf4a, Tfap2c [PAZAR, DoRothEA confidence D]